NAD(+) biosynthesis in Trypanosoma brucei brucei TREU927

Class: Cofactor biosynthesis. Proteins placed by automatic annotation (unreviewed entries).

Sub-pathway: nicotinate D-ribonucleotide from nicotinate
Step 1 of 1: nicotinate phosphoribosyltransferase (EC 6.3.4.21). Genes: Tb10.26.0320 (Q389I2)
  5-phospho-alpha-D-ribose 1-diphosphate + nicotinate + ATP + H2O = nicotinate beta-D-ribonucleotide + ADP + phosphate + diphosphate [RHEA:36163]

Sub-pathway: quinolinate from L-kynurenine
Step 2 of 3: kynureninase (EC 3.7.1.3). Genes: KYNU (Tb09.160.0810, Q38FV7)
  3-hydroxy-L-kynurenine + H2O = 3-hydroxyanthranilate + L-alanine + H(+) [RHEA:25143]
  L-kynurenine + H2O = anthranilate + L-alanine + H(+) [RHEA:16813]

Not placed at a step:
Other members. Genes: Tb11.01.6500 (Q381U8)
